Organism: Selaginella moellendorffii. PlantSEED functional roles with their genes and reactions; genes were assigned by protein similarity to curated Arabidopsis enzymes.

Tetrahydrofolate transport
  genes: 417771, 89452, 91871
  Tetrahydrofolate [inside] <=> Tetrahydrofolate [outside]
5-Methylenetetrahydrofolate transport
  genes: 417771, 89452, 91871
  5-10-Methylenetetrahydrofolate [inside] <=> 5-10-Methylenetetrahydrofolate [outside]
5-Methyltetrahydrofolate transport
  genes: 417771, 89452, 91871
  5-Methyltetrahydrofolate [inside] <=> 5-Methyltetrahydrofolate [outside]
10-Formyltetrahydrofolate transport
  genes: 417771, 89452, 91871
  10-Formyltetrahydrofolate [inside] <=> 10-Formyltetrahydrofolate [outside]
5-Formyltetrahydrofolate transport
  genes: 417771, 89452, 91871
  5-Formyltetrahydrofolate [inside] <=> 5-Formyltetrahydrofolate [outside]
5-Methylenyltetrahydrofolate transport
  genes: 417771, 89452, 91871
  5-10-Methenyltetrahydrofolate [inside] <=> 5-10-Methenyltetrahydrofolate [outside]

PlantSEED subsystem: Cofactor transport.
Class: Cofactors; Transport